Organism: Trochodendron aralioides
Source: MapMan bin assignment (PLAZA 5.0)

Controlled reactive oxygen generation (8):
TAR383G1095, TAR622G1307, TAR622G0775, TAR636G2042, TAR633G0141, TAR375G0814, TAR622G0470, TAR633G1179

Enzymatic reactive oxygen scavenging (24):
TAR369G0901, TAR626G1593, TAR623G0689, TAR633G0588, TAR629G3415, TAR381G1045, TAR636G1116, TAR375G0173, TAR629G1125, TAR369G0490, TAR365G0387, TAR369G1065, TAR376G0232, TAR365G0910, TAR374G0182, TAR375G0087, TAR629G2303, TAR623G1214, TAR636G2251, TAR365G0512, TAR636G3100, TAR383G1046, TAR622G0148, TAR376G0770

Glutathione-based regulation (60):
TAR365G0171, TAR636G1031, TAR383G0783, TAR365G0614, TAR622G1248, TAR636G2433, TAR386G0004, TAR369G0646, TAR365G0966, TAR624G0980, TAR627G0089, TAR376G0291, TAR629G0993, TAR230G0004, TAR636G0415, TAR626G0089, TAR628G0385, TAR112G0002, TAR374G0251, TAR636G2880, TAR636G2499, TAR376G0541, TAR379G0001, TAR622G0854, TAR636G1925,
TAR146G0001, TAR636G3334, TAR629G1101, TAR294G0001, TAR636G2389, TAR633G2393, TAR626G1199, TAR636G3013, TAR636G2344, TAR636G1243, TAR365G0627, TAR624G1379, TAR624G1126, TAR636G1691, TAR362G0744, TAR628G0494, TAR626G0992, TAR622G1329, TAR636G0878, TAR624G0368, TAR629G1349, TAR221G0001, TAR376G0923, TAR629G0554, TAR629G2783,
TAR633G1844, TAR629G0119, TAR362G0421, TAR381G0459, TAR636G1798, TAR369G0202, TAR362G0791, TAR636G3631, TAR567G0001, TAR627G0620

Thiol-based regulation (72):
TAR371G0542, TAR623G0729, TAR633G0549, TAR623G0637, TAR374G1523, TAR374G0053, TAR381G0349, TAR633G2798, TAR624G0379, TAR623G0399, TAR362G0638, TAR374G0417, TAR625G1389, TAR636G2622, TAR633G0173, TAR622G0335, TAR624G0987, TAR484G0003, TAR371G0111, TAR626G1952, TAR629G0900, TAR636G2546, TAR623G0980, TAR636G3397, TAR362G0466,
TAR636G2799, TAR376G0259, TAR374G0086, TAR636G1529, TAR629G3150, TAR381G0004, TAR636G0563, TAR383G0177, TAR376G1006, TAR622G1240, TAR004G0002, TAR369G0290, TAR625G0833, TAR371G0568, TAR374G1601, TAR371G0005, TAR622G0613, TAR625G0215, TAR629G0427, TAR365G0220, TAR636G0702, TAR633G0344, TAR625G1510, TAR633G1315, TAR622G0940,
TAR627G0960, TAR629G1737, TAR636G1125, TAR633G0678, TAR371G0817, TAR636G3377, TAR381G1024, TAR365G0931, TAR374G0622, TAR636G2111, TAR626G0471, TAR371G1158, TAR623G1756, TAR369G0094, TAR191G0001, TAR365G0327, TAR633G1376, TAR636G3167, TAR629G3510, TAR094G0005, TAR623G0928, TAR626G0674

Ascorbate-based regulation (58):
TAR371G0576, TAR623G1011, TAR374G0250, TAR629G2539, TAR369G0891, TAR629G0774, TAR625G0806, TAR365G0726, TAR624G0444, TAR623G1418, TAR629G1178, TAR622G0589, TAR636G1448, TAR369G0721, TAR375G0428, TAR629G0260, TAR362G0805, TAR375G0266, TAR383G0673, TAR365G1175, TAR622G0219, TAR369G0004, TAR362G0954, TAR636G1680, TAR623G0829,
TAR626G1625, TAR633G2071, TAR623G0425, TAR375G0779, TAR629G0689, TAR629G2903, TAR171G0004, TAR374G0903, TAR371G0482, TAR636G2491, TAR636G0608, TAR636G0762, TAR376G0560, TAR628G1259, TAR633G1673, TAR636G1475, TAR371G0613, TAR624G0930, TAR374G0813, TAR622G1267, TAR636G0500, TAR628G0137, TAR622G0772, TAR633G1614, TAR371G0667,
TAR262G0003, TAR633G1188, TAR375G0566, TAR383G0487, TAR629G2702, TAR140G0001, TAR627G0030, TAR628G0311

Tocopherol biosynthesis (16):
TAR627G0701, TAR623G0155, TAR629G2232, TAR375G0772, TAR633G1363, TAR624G0168, TAR623G0885, TAR625G1212, TAR624G0248, TAR362G0440, TAR549G0009, TAR626G0427, TAR682G0004, TAR633G1549, TAR369G0665, TAR626G0287

MapMan bin: Redox homeostasis
Identifier: 10
Child terms with annotated genes: Redox homeostasis > controlled reactive oxygen generation (8); Redox homeostasis > enzymatic reactive oxygen scavenging (24); Redox homeostasis > glutathione-based redox regulation (60); Redox homeostasis > thiol-based redox regulation (72); Redox homeostasis > ascorbate-based redox regulation (58); Redox homeostasis > tocopherol biosynthesis (16)
